Glycogen biosynthesis in Shewanella polaris

Class: Glycan biosynthesis. Proteins placed by automatic annotation (unreviewed entries).

Member: glucose-1-phosphate adenylyltransferase (EC 2.7.7.27). Genes: glgC (FH971_09125, A0A4Y5YF13)
  alpha-D-glucose 1-phosphate + ATP + H(+) = ADP-alpha-D-glucose + diphosphate [RHEA:12120]
Other members. Genes: glgB (FH971_09110, A0A4Y5YEZ7)
